Organism: Kribbella jiaozuonensis. Proteins placed by automatic annotation (unreviewed entries).

Sub-pathway: IMP from 5-formamido-1-(5-phospho-D-ribosyl)imidazole-4-carboxamide
Step 1 of 1: IMP cyclohydrolase (EC 3.5.4.10); phosphoribosylaminoimidazolecarboxamide formyltransferase (EC 2.1.2.3). Genes: purH (FDA38_04200, A0A4U3M0G8)
  IMP + H2O = 5-formamido-1-(5-phospho-D-ribosyl)imidazole-4-carboxamide [RHEA:18445]
  (6R)-10-formyltetrahydrofolate + 5-amino-1-(5-phospho-beta-D-ribosyl)imidazole-4-carboxamide = 5-formamido-1-(5-phospho-D-ribosyl)imidazole-4-carboxamide + (6S)-5,6,7,8-tetrahydrofolate [RHEA:22192]

Sub-pathway: N(1)-(5-phospho-D-ribosyl)glycinamide from 5-phospho-alpha-D-ribose 1-diphosphate
Step 1 of 2: amidophosphoribosyltransferase (EC 2.4.2.14). Genes: purF (FDA38_01370, A0A4U3M0S2)
  5-phospho-beta-D-ribosylamine + L-glutamate + diphosphate = 5-phospho-alpha-D-ribose 1-diphosphate + L-glutamine + H2O [RHEA:14905]
Step 2 of 2: phosphoribosylamine--glycine ligase (EC 6.3.4.13). Genes: purD (FDA38_23865, A0A4V5UWU1)
  5-phospho-beta-D-ribosylamine + glycine + ATP = N(1)-(5-phospho-beta-D-ribosyl)glycinamide + ADP + phosphate + H(+) [RHEA:17453]

Sub-pathway: N(2)-formyl-N(1)-(5-phospho-D-ribosyl)glycinamide from N(1)-(5-phospho-D-ribosyl)glycinamide (10-formyl THF route)
Step 1 of 1: phosphoribosylglycinamide formyltransferase 1 (EC 2.1.2.2). Genes: purN (FDA38_04195, A0A4U3M149)
  N(1)-(5-phospho-beta-D-ribosyl)glycinamide + (6R)-10-formyltetrahydrofolate = N(2)-formyl-N(1)-(5-phospho-beta-D-ribosyl)glycinamide + (6S)-5,6,7,8-tetrahydrofolate + H(+) [RHEA:15053]

Sub-pathway: 5-amino-1-(5-phospho-D-ribosyl)imidazole from N(2)-formyl-N(1)-(5-phospho-D-ribosyl)glycinamide
Step 1 of 2: phosphoribosylformylglycinamidine synthase (EC 6.3.5.3). Genes: purS (FDA38_23955, A0A4U3LQH4), purL (FDA38_23970, A0A4U3LSH8)
  N(2)-formyl-N(1)-(5-phospho-beta-D-ribosyl)glycinamide + L-glutamine + ATP + H2O = 2-formamido-N(1)-(5-O-phospho-beta-D-ribosyl)acetamidine + L-glutamate + ADP + phosphate + H(+) [RHEA:17129]
Step 1 of 2: phosphoribosylformylglycinamidine synthase (EC 6.3.5.3); glutaminase (EC 3.5.1.2). Genes: purQ (FDA38_23960, A0A4U3LR12)
  N(2)-formyl-N(1)-(5-phospho-beta-D-ribosyl)glycinamide + L-glutamine + ATP + H2O = 2-formamido-N(1)-(5-O-phospho-beta-D-ribosyl)acetamidine + L-glutamate + ADP + phosphate + H(+) [RHEA:17129]
  L-glutamine + H2O = L-glutamate + NH4(+) [RHEA:15889]
Step 2 of 2: phosphoribosylformylglycinamidine cyclo-ligase (EC 6.3.3.1). Genes: purM (FDA38_01375, A0A4U3LZV0)
  2-formamido-N(1)-(5-O-phospho-beta-D-ribosyl)acetamidine + ATP = 5-amino-1-(5-phospho-beta-D-ribosyl)imidazole + ADP + phosphate + H(+) [RHEA:23032]

Sub-pathway: 5-amino-1-(5-phospho-D-ribosyl)imidazole-4-carboxylate from 5-amino-1-(5-phospho-D-ribosyl)imidazole (N5-CAIR route)
Step 1 of 2: 5-(carboxyamino)imidazole ribonucleotide synthase (EC 6.3.4.18). Genes: purK (FDA38_05215, A0A4U3M0Y1)
  5-amino-1-(5-phospho-beta-D-ribosyl)imidazole + hydrogencarbonate + ATP = 5-carboxyamino-1-(5-phospho-D-ribosyl)imidazole + ADP + phosphate + 2 H(+) [RHEA:19317]
Step 2 of 2: 5-(carboxyamino)imidazole ribonucleotide mutase (EC 5.4.99.18). Genes: purE (FDA38_05220, A0A4U3M212)
  5-carboxyamino-1-(5-phospho-D-ribosyl)imidazole + H(+) = 5-amino-1-(5-phospho-D-ribosyl)imidazole-4-carboxylate [RHEA:13193]

Sub-pathway: 5-amino-1-(5-phospho-D-ribosyl)imidazole-4-carboxamide from 5-amino-1-(5-phospho-D-ribosyl)imidazole-4-carboxylate
Step 1 of 2: phosphoribosylaminoimidazolesuccinocarboxamide synthase (EC 6.3.2.6). Genes: purC (FDA38_23925, A0A4U3LQH6)
  5-amino-1-(5-phospho-D-ribosyl)imidazole-4-carboxylate + L-aspartate + ATP = (2S)-2-[5-amino-1-(5-phospho-beta-D-ribosyl)imidazole-4-carboxamido]succinate + ADP + phosphate + 2 H(+) [RHEA:22628]
Step 2 of 2: adenylosuccinate lyase (EC 4.3.2.2). Genes: FDA38_23880 (A0A4U3LTT8)
  (2S)-2-[5-amino-1-(5-phospho-beta-D-ribosyl)imidazole-4-carboxamido]succinate = 5-amino-1-(5-phospho-beta-D-ribosyl)imidazole-4-carboxamide + fumarate [RHEA:23920]
  N(6)-(1,2-dicarboxyethyl)-AMP = fumarate + AMP [RHEA:16853]

Pathway: IMP biosynthesis via de novo pathway (purine metabolism) in Kribbella jiaozuonensis.
